Pentose phosphate pathway in Weissella diestrammenae

Class: Carbohydrate degradation. Proteins placed by automatic annotation (unreviewed entries).

Sub-pathway: D-ribose 5-phosphate from D-ribulose 5-phosphate (non-oxidative stage)
Step 1 of 1: ribose-5-phosphate isomerase (EC 5.3.1.6). Genes: rpiA (H9L19_04030, A0A7G9T7E8)
  aldehydo-D-ribose 5-phosphate = D-ribulose 5-phosphate [RHEA:14657]

Sub-pathway: D-ribulose 5-phosphate from D-glucose 6-phosphate (oxidative stage)
Step 1 of 3: glucose-6-phosphate dehydrogenase (NADP(+)) (EC 1.1.1.49); glucose-6-phosphate dehydrogenase [NAD(P)(+)] (EC 1.1.1.363). Genes: zwf (H9L19_02605, A0A7G9T6P7)
  D-glucose 6-phosphate + NADP(+) = 6-phospho-D-glucono-1,5-lactone + NADPH + H(+) [RHEA:15841]
Step 3 of 3: phosphogluconate dehydrogenase (NADP(+)-dependent, decarboxylating) (EC 1.1.1.44). Genes: gndA (H9L19_03015, A0A7G9T6X0)
  6-phospho-D-gluconate + NADP(+) = D-ribulose 5-phosphate + CO2 + NADPH [RHEA:10116]
